phytyl diphosphate biosynthesis

Organism: Glycine max
Source: SoyCyc table of 20230103 (computationally predicted pathway/genome database)

Reactions in order:
1. geranylgeranyl diphosphate + NADPH + H+ => dihydrogeranylgeranyl diphosphate + NADP+ (EC 1.3.1; RXN-7658)
   enzyme: geranylgeranyl diphosphate reductase, encoded by Glyma.17G100700, Glyma.02G273800, Glyma.05G026200
2. dihydrogeranylgeranyl diphosphate + NADPH + H+ => tetrahydrogeranylgeranyl diphosphate + NADP+ (EC 1.3.1; RXN-7659)
   enzyme: dihydrogeranylgeranyl diphosphate reductase, encoded by Glyma.17G100700, Glyma.02G273800, Glyma.05G026200
3. tetrahydrogeranylgeranyl diphosphate + NADPH + H+ => phytyl diphosphate + NADP+ (EC 1.3.1; RXN-7660)
   enzyme: tetrahydrogeranylgeranyl diphosphate reductase, encoded by Glyma.17G100700, Glyma.02G273800, Glyma.05G026200

Genes (3): Glyma.17G100700, Glyma.02G273800, Glyma.05G026200

Identifier: PWY-5063
Synonyms: phytyl pyrophosphate biosynthesis; phytyl-PP biosynthesis
Pathway class: Phytyl Diphosphate Biosynthesis
Part of: superpathway of phylloquinol biosynthesis
Linked pathways: phytyl diphosphate -> chlorophyll a biosynthesis I -> vitamin E biosynthesis (tocopherols) -> phylloquinol biosynthesis
Evidence in the reference record: author statement, computational
References: PMID 15568974

Summary (from the reference record of this pathway):
General information: The phytyl chain is an essential component in the structure of the diverse group of prenyllipids such as chlorophylls, tocopherols and phylloquinone [PMID 9492312]. The phytyl chain allows for the insertion of those compounds into the hydrophobic core of membranes such as the plastid membrane of chloroplasts and etioplasts. Two date, in the case of the formation of chlorophylls, two pathways of prenylation have been considered: a) the first concerns the prenylation of chlorophyllide a with geranylgeranyl diphosphate (GGPP) to form geranylgeranyl-chlorophyllide a, this latter being then converted through several successive steps of reduction to form chlorophyll a (see chlorophyll a biosynthesis II), and b) the second first converts geranylgeranyl diphosphate to phytyl diphosphate (phyPP, this pathway), this latter compound being prenylated to chlorophyllide a to form chlorophyll a. The former route was detected in plant etioplasts [PMID 7408876], whilst the second was reported in chloroplasts (where tocopherol [PMID 7447462] and phylloquinone [PMID 7274213] also appear to be using route of prenylation using preformed phyPP). Enzyme information: In Arabidopsis thaliana a multifunctional enzyme was shown to be able to catalyze the multiple reduction steps in both routes: GGPP to phyPP as well as GG-chlorophyllide a to chlorophyll a [PMID 9492312].
